seleno-amino acid detoxification and volatilization II

Organism: Zea mays CML247
Source: MaizeGDB_E2P2_CML247 E2P2 pathway table (computationally predicted pathway/genome database)

Identifier: PWY-6935
Synonyms: Se volatilization II; Se-compound volatilization II; selenium compound volatilization II; Se-amino acid detoxification and volatilization II; dimethyl selenide biosynthesis II; seleno-amino acid detoxification and volatilization via DMSeP
Pathway class: Seleno-Amino Acid Detoxification
Linked pathways: L-selenomethionine -> seleno-amino acid detoxification and volatilization I -> seleno-amino acid biosynthesis (plants)
Expected taxonomic range: Viridiplantae
Expected taxonomic range: Viridiplantae
References: PMID 10759525, 15012198, 14748935, 19309459, 19800657, 21628258, 19656903, 12376649, 10889264

Summary (from the reference record of this pathway):
General Background Selenium is an essential micronutrient for animals and humans but has not yet been proven to be an essential micronutrient for land plants [PMID 11683552, 16307305]. There is evidence, however, of Chlamydomonas proteins that contains a selenocysteine residue suggesting that algal species might also require Se0 [PMID 17105189, 12110581]. The health requirement of Se0 for humans and animals can be met by crops and forage plants that contain selenocompounds. Helianthus annuus among the oilseed crops was shown to be a good source for this micronutrient [PMID 15012198]. In addition, there is evidence that certain seleno-compounds, including selenomethionine, have anti-carcinogenic properties [PMID 14748935]. Despite its importance as a micronutrient, higher concentrations of Se0 are toxic to humans, other animals, and plants largely because transporters and enzymes involved in sulfur and sulfo-compound metabolism can often erroneously substitute Se0 for sulfur and can misincorporate seleno-amino acids into proteins [PMID 21913064, 12753978, 16661781]. In general, plants take up both selenate and selenite from soil. A series of reduction steps converts selenate to selenide / hydrogen selenide and this is assimilated into the seleno-amino acids selenocysteine and selenomethionine [PMID 19309459]. In Se accumulator plants, these seleno-amino acids may be modified to create organic seleno-compounds for storage. Seasonal weeds like Silene gallica and Avena sterilis ludoviciana along with perennial weeds like Cirsium arvense employ this strategy and accumulate high amounts of Se0 [PMID 19800657]. Se accumulation can help to protect plants against attacks by prairie dogs, insects, and fungi (see refs in [PMID 21628258]). Other plants, like Arabidopsis thaliana col generate seleno-compounds as well, but rather than storing them, they transform them into less toxic volatile compounds such as dimethyl selenide (DMSe) that can then be released from the plants [PMID 10759525]. This process is also called phytovolatilization [PMID 19656903]. While these strategies directly benefit the plants that employ them, they can also be put to use for the phytoremediation of seleniferous soils that contain dangerously high amounts of Se0. Numerous insights into endogenous seleno-compound metabolism in plants have been gained through efforts to engineer plants that show improved selenium phytoremediation abilities [PMID 15005814, 19800657, 19893365, 17445958, 10759525]. About This Pathway To reduce the risk of misincorporating selenomethionine into proteins, this compound can be methylated to form the non-coding seleno-amino acid Se-methyl-Se-methionine. Some Se hyperaccumulating plants may sequester this compound. Both Se-non-accumulators and accumulators may also further metabolize Se-methyl-Se-methionine to produce the volatile dimethyl selenide. This could occur in at least two manners. Many plants, such as Arabidopsis, may simply break down Se-methyl-Se-methionine in a one-step process that could be based on chemical decomposition or enzyme catalysis [PMID 12376649]. However, as depicted in this pathway, halophytic species likely produce dimethyl selenide through a four-step process that mimics their dimethylsulfoniopropionate (DMSP) biosynthesis pathway. In Brassica juncea the intermediate compound dimethylselenoniopropionate serves as an excellent precursor for dimethyl selenide production [PMID 10759525]. Moreover, there is evidence that Spartina alterniflora produces dimethylselenoniopropionate when grown in the presence of elevated levels of selenate, providing further support for this biosynthetic route in planta. The Spartina enzymes shown to function in DMSP biosynthesis [PMID 10889264] may perform analogous functions in DMSeP production.

Reactions in order:
1. S-adenosyl-L-methionine + L-selenomethionine => S-adenosyl-L-homocysteine + Se-methyl-Se-L-methionine (EC 2.1.1.12; RXN-11062)
   enzyme: methionine S-methyltransferase, encoded by Zm00023ab316840, Zm00023ab367010
2. Se-methyl-Se-L-methionine + H+ => dimethylselenopropanoate-amine + CO2 (EC 4.1.1.-; RXN-12731)
   no enzyme is linked to this step in the database
3. dimethylselenopropanoate-amine + dioxygen + H2O => 3-dimethylselenopropionaldehyde + ammonium + hydrogen peroxide (EC 1.4.3.-; RXN-12732)
   no enzyme is linked to this step in the database
4. 3-dimethylselenopropionaldehyde + an oxidized electron carrier + H2O => dimethylselenoniopropanoate + a reduced two electron carrier + H+ (EC 1.2.-.-; RXN-12733)
   no enzyme is linked to this step in the database
5. dimethylselenoniopropanoate => dimethyl selenide + acrylate + H+ (EC 4.4.1.-; RXN-12762)
   no enzyme is linked to this step in the database

Genes (2): Zm00023ab316840, Zm00023ab367010
